S-adenosylmethioninamine biosynthesis in Crassaminicella thermophila

Class: Amine and polyamine biosynthesis. Proteins placed by automatic annotation (unreviewed entries).

Sub-pathway: S-adenosylmethioninamine from S-adenosyl-L-methionine
Step 1 of 1: adenosylmethionine decarboxylase (EC 4.1.1.50). Genes: speD (FQB35_08580, A0A5C0SF70)
  S-adenosyl-L-methionine + H(+) = S-adenosyl 3-(methylsulfanyl)propylamine + CO2 [RHEA:15981]
